Glycogen biosynthesis in Parahoeflea olei

Class: Glycan biosynthesis. Proteins placed by automatic annotation (unreviewed entries).

Member: glucose-1-phosphate adenylyltransferase (EC 2.7.7.27). Genes: glgC (AWJ14_10140, A0A1C1Z0X7)
  alpha-D-glucose 1-phosphate + ATP + H(+) = ADP-alpha-D-glucose + diphosphate [RHEA:12120]
Member: starch synthase (EC 2.4.1.21). Genes: glgA (AWJ14_10145, A0A1C1Z142)
  [(1->4)-alpha-D-glucosyl](n) + ADP-alpha-D-glucose = [(1->4)-alpha-D-glucosyl](n+1) + ADP + H(+) [RHEA:18189]
Other members. Genes: glgB (AWJ14_07400, A0A1C1YTY7), glgB (AWJ14_10135, A0A1C1Z1P2)
